A KEGG organism pathway
Organism: Budorcas taxicolor (takin) (Eukaryotes > Animals > Mammals > Artiodactyla)
Genes are placed on KEGG's reference pathway by orthology. The organism may not use every step.

## Interactions and regulation (reference wiring, genes placed by orthology)
* Dopamine activates DRD2, DRD1, DRD5 and DRD3/DRD4.
* DRD2 indirectly inhibits TH.
* DRD5 activates GNAQ and GNAS/GNAL/128058829 [GNAS].
* GNAS/GNAL/128058829 [GNAS] activates ADCY5.
* ADCY5 activates 3',5'-Cyclic AMP.
* 3',5'-Cyclic AMP activates PRKACB/PRKACA.
* PRKACB/PRKACA activates CREB1 group (CREB1, ATF2, ATF4, CREB3L4, CREB3L2, CREB3L3, CREB3, CREB3L1, CREB5, ATF6B, 128071103 [CREB1], 128048350 [ATF4]), PPP1R1B, CACNA1C/CACNA1D, GRIN2A/GRIN2B and GRIA1 group (GRIA1, GRIA2, GRIA3, GRIA4) by phosphorylation.
* PRKACB/PRKACA indirectly activates MAPK11 group (MAPK11, MAPK12, MAPK14, MAPK13, MAPK8, MAPK10, MAPK9).
* PRKACB/PRKACA inhibits SCN1A by phosphorylation.
* MAPK11 group activates FOS.
* PPP1R1B inhibits PPP1CB/PPP1CC/PPP1CA.
* PPP1CB/PPP1CC/PPP1CA inhibits CACNA1C/CACNA1D, GRIN2A/GRIN2B and GRIA1 group by dephosphorylation.
* GNAQ activates PLCB2 group (PLCB2, PLCB1, PLCB4, PLCB3).
* PLCB2 group activates D-myo-Inositol 1,4,5-trisphosphate and Diacylglycerol.
* D-myo-Inositol 1,4,5-trisphosphate activates ITPR1/ITPR2/ITPR3.
* Diacylglycerol activates PRKCA/PRKCB/PRKCG.
* PRKCA/PRKCB/PRKCG activates FOS.
* DRD1 activates GNAQ and GNAS/GNAL/128058829 [GNAS].
* DRD1 binds CALY.
* DRD2 activates SLC6A3.
* DRD2 activates GNAI3 group (GNAI3, GNAI1, GNAI2, GNAO1, GNB1, GNB2, GNB3, GNB4, GNB5, GNG3, GNG4, 128046927 [GNGT1]) and the complex of ARRB1/ARRB2 + PPP2CA group (PPP2CA, PPP2CB, PPP2R1B, PPP2R1A, PPP2R2C, PPP2R2B, PPP2R2A, PPP2R2D, PPP2R3A, PPP2R3C, PPP2R3B, PPP2R5E, PPP2R5D, PPP2R5A, PPP2R5C, PPP2R5B, 128070222 [PPP2R1], 128070224 [PPP2R1], 128066723 [PPP2R3]).
* GNAI3 group activates KCNJ3 group (KCNJ3, KCNJ6, KCNJ9, KCNJ5) and PLCB2 group.
* GNAI3 group inhibits CACNA1A/CACNA1B, SCN1A and ADCY5.
* DRD3/DRD4 activates GNAI3 group.
* Calcium cation activates CALML4 group (CALML4, CALM1, CALM2, CALML6, CALM3, 128058230 [CALM]), PRKCA/PRKCB/PRKCG and CREB1 group.
* CALML4 group activates PPP3CB/PPP3CA/PPP3CC and CAMK2B group (CAMK2B, CAMK2G, CAMK2D, CAMK2A).
* PPP3CB/PPP3CA/PPP3CC inhibits PPP1R1B and CACNA1C/CACNA1D by dephosphorylation.
* PPP2CA group inhibits AKT3/AKT2/AKT1 by dephosphorylation.
* AKT3/AKT2/AKT1 inhibits GSK3A/GSK3B by phosphorylation.
* GSK3A/GSK3B indirectly inhibits GRIN2A/GRIN2B and the complex of KIF5A/KIF5B/KIF5C + GRIA1 group.
* GSK3A/GSK3B indirectly activates the complex of CLOCK + BMAL1.

## Genes
* MAOB (128069783): amine oxidase [flavin-containing] B [K00274; EC 1.4.3.4]
* MAOA (128069877): amine oxidase [flavin-containing] A [K00274; EC 1.4.3.4]
* TH (128068945): tyrosine 3-monooxygenase [K00501; EC 1.14.16.2]
* 128060034: transmembrane O-methyltransferase [K00545; EC 2.1.1.6]
* COMT (128062472): LOW QUALITY PROTEIN: catechol O-methyltransferase [K00545; EC 2.1.1.6]
* DDC (128046556): aromatic-L-amino-acid decarboxylase isoform X1 [K01593; EC 4.1.1.28, 4.1.1.105]
* CALML4 (128053757): calmodulin-like protein 4 isoform X1 [K02183]
* CALM1 (128054267): calmodulin-1 [K02183]
* CALM2 (128056684): calmodulin-2 [K02183]
* 128058230: calmodulin-like [K02183]
* CALML6 (128061269): LOW QUALITY PROTEIN: calmodulin-like protein 6 [K02183]
* CALM3 (128063810): calmodulin-3 [K02183]
* CLOCK (128049703): circadian locomoter output cycles protein kaput [K02223; EC 2.3.1.48]
* BMAL1 (128060916): aryl hydrocarbon receptor nuclear translocator-like protein 1 [K02296]
* PRKCA (128065393): protein kinase C alpha type isoform X1 [K02677; EC 2.7.11.13]
* GSK3B (128043889): glycogen synthase kinase-3 beta isoform X1 [K03083; EC 2.7.11.26]
* PPP2R1B (128060694): serine/threonine-protein phosphatase 2A 65 kDa regulatory subunit A beta isoform isoform X1 [K03456]
* PPP2R1A (128063523): serine/threonine-protein phosphatase 2A 65 kDa regulatory subunit A alpha isoform [K03456]
* 128070222: serine/threonine-protein phosphatase 2A 65 kDa regulatory subunit A alpha isoform-like [K03456]
* 128070224: serine/threonine-protein phosphatase 2A 65 kDa regulatory subunit A alpha isoform-like [K03456]
* DRD1 (128054518): D(1A) dopamine receptor [K04144]
* DRD2 (128060490): D(2) dopamine receptor [K04145]
* DRD3 (128054403): dopamine receptor D3 [K04146]
* DRD4 (128069248): dopamine receptor D4 [K04147]
* CACNA1A (128050795): voltage-dependent P/Q-type calcium channel subunit alpha-1A [K04344]
* PRKACB (128044465): cAMP-dependent protein kinase catalytic subunit beta [K04345; EC 2.7.11.11]
* PRKACA (128050339): cAMP-dependent protein kinase catalytic subunit alpha [K04345; EC 2.7.11.11]
* PPP3CB (128047312): serine/threonine-protein phosphatase 2B catalytic subunit beta isoform [K04348; EC 3.1.3.16]
* PPP3CA (128049447): protein phosphatase 3 catalytic subunit alpha isoform X1 [K04348; EC 3.1.3.16]
* PPP3CC (128052144): serine/threonine-protein phosphatase 2B catalytic subunit gamma isoform isoform X1 [K04348; EC 3.1.3.16]
* PPP2R2C (128049472): protein phosphatase 2, regulatory subunit B, gamma isoform X1 [K04354]
* PPP2R2B (128051169): serine/threonine-protein phosphatase 2A 55 kDa regulatory subunit B beta isoform [K04354]
* PPP2R2A (128052002): serine/threonine-protein phosphatase 2A 55 kDa regulatory subunit B alpha isoform [K04354]
* PPP2R2D (128067781): LOW QUALITY PROTEIN: serine/threonine-protein phosphatase 2A 55 kDa regulatory subunit B delta isoform [K04354]
* ATF4 (128047885): cyclic AMP-dependent transcription factor ATF-4 [K04374]
* 128048350: cyclic AMP-dependent transcription factor ATF-4 [K04374]
* FOS (128053951): protein c-Fos [K04379]
* PPP2CA (128051757): serine/threonine-protein phosphatase 2A catalytic subunit alpha isoform [K04382; EC 3.1.3.16]
* PPP2CB (128068193): serine/threonine-protein phosphatase 2A catalytic subunit beta isoform [K04382; EC 3.1.3.16]
* ARRB1 (128059802): beta-arrestin-1 isoform X1 [K04439]
* ARRB2 (128064406): beta-arrestin-2 [K04439]
* MAPK8 (128047244): mitogen-activated protein kinase 8 isoform X1 [K04440; EC 2.7.11.24]
* MAPK10 (128049619): mitogen-activated protein kinase 10 [K04440; EC 2.7.11.24]
* MAPK9 (128051495): mitogen-activated protein kinase 9 isoform X1 [K04440; EC 2.7.11.24]
* MAPK11 (128047426): mitogen-activated protein kinase 11 [K04441; EC 2.7.11.24]
* MAPK12 (128048391): mitogen-activated protein kinase 12 [K04441; EC 2.7.11.24]
* MAPK14 (128055294): mitogen-activated protein kinase 14 [K04441; EC 2.7.11.24]
* MAPK13 (128055801): mitogen-activated protein kinase 13 [K04441; EC 2.7.11.24]
* ATF2 (128065610): cyclic AMP-dependent transcription factor ATF-2 isoform X1 [K04450]
* AKT3 (128061491): RAC-gamma serine/threonine-protein kinase [K04456; EC 2.7.11.1]
* AKT2 (128063870): RAC-beta serine/threonine-protein kinase [K04456; EC 2.7.11.1]
* AKT1 (128067048): RAC-alpha serine/threonine-protein kinase [K04456; EC 2.7.11.1]
* CAMK2B (128047085): calcium/calmodulin-dependent protein kinase type II subunit beta isoform X1 [K04515; EC 2.7.11.17]
* CAMK2G (128047602): calcium/calmodulin-dependent protein kinase type II subunit gamma isoform X1 [K04515; EC 2.7.11.17]
* CAMK2D (128049625): calcium/calmodulin-dependent protein kinase type II subunit delta isoform X1 [K04515; EC 2.7.11.17]
* CAMK2A (128050399): calcium/calmodulin-dependent protein kinase type II subunit alpha [K04515; EC 2.7.11.17]
* GNAO1 (128062941): guanine nucleotide-binding protein G(o) subunit alpha [K04534]
* GNB1 (128061341): guanine nucleotide-binding protein G(I)/G(S)/G(T) subunit beta-1 [K04536]
* GNB2 (128068195): guanine nucleotide-binding protein G(I)/G(S)/G(T) subunit beta-2 [K04537]
* GNB4 (128050433): guanine nucleotide-binding protein subunit beta-4 [K04538]
* GNB5 (128054091): guanine nucleotide-binding protein subunit beta-5 [K04539]
* GNG3 (128068668): guanine nucleotide-binding protein G(I)/G(S)/G(O) subunit gamma-3 [K04540]
* GNG4 (128048580): guanine nucleotide-binding protein G(I)/G(S)/G(O) subunit gamma-4 [K04541]
* 128046927: guanine nucleotide-binding protein G(T) subunit gamma-T1 [K04548]
* GNAI3 (128044413): guanine nucleotide-binding protein G(i) subunit alpha-3 [K04630]
* GNAI1 (128046449): guanine nucleotide-binding protein G(i) subunit alpha-1 [K04630]
* GNAI2 (128057155): guanine nucleotide-binding protein G(i) subunit alpha-2 [K04630]
* GNAS (128058250): guanine nucleotide-binding protein G(s) subunit alpha isoforms XLas [K04632]
* 128058829: guanine nucleotide-binding protein G(s) subunit alpha [K04632]
* GNAL (128067338): guanine nucleotide-binding protein G(olf) subunit alpha [K04633]
* GNAQ (128052307): guanine nucleotide-binding protein G(q) subunit alpha [K04634]
* SCN1A (128071189): voltage-gated sodium channel type I alpha [K04833]
* CACNA1B (128055241): voltage-dependent N-type calcium channel subunit alpha-1B [K04849]
* CACNA1C (128048945): voltage-dependent L-type calcium channel subunit alpha-1C [K04850]
* CACNA1D (128052044): voltage-dependent L-type calcium channel subunit alpha-1D [K04851]
* ITPR1 (128046429): inositol 1,4,5-trisphosphate receptor type 1 [K04958]
* ITPR2 (128048527): inositol 1,4,5-trisphosphate receptor type 2 [K04959]
* ITPR3 (128056281): inositol 1,4,5-trisphosphate receptor type 3 [K04960]
* KCNJ3 (128043525): G protein-activated inward rectifier potassium channel 1 [K04997]
* KCNJ5 (128069002): potassium inwardly-rectifying channel subfamily J member 5 [K04999]
* KCNJ6 (128053340): G protein-activated inward rectifier potassium channel 2 [K05000]
* KCNJ9 (128045248): potassium inwardly-rectifying channel subfamily J member 9 [K05002]
* SLC6A3 (128066092): solute carrier family 6 (neurotransmitter transporter, dopamine) member 3 [K05036]
* GRIA1 (128050386): glutamate receptor 1 [K05197]
* GRIA2 (128062005): glutamate receptor 2 [K05198]
* GRIA3 (128069759): glutamate receptor 3 [K05199]
* GRIA4 (128060086): glutamate receptor 4 [K05200]
* GRIN2A (128071087): glutamate receptor ionotropic, NMDA 2A [K05209]
* GRIN2B (128047858): glutamate receptor ionotropic, NMDA 2B [K05210]
* DRD5 (128049943): D(1B) dopamine receptor [K05840]
* PLCB2 (128054050): 1-phosphatidylinositol 4,5-bisphosphate phosphodiesterase beta-2 [K05858; EC 3.1.4.11]
* PLCB1 (128058011): 1-phosphatidylinositol 4,5-bisphosphate phosphodiesterase beta-1 [K05858; EC 3.1.4.11]
* PLCB4 (128058303): 1-phosphatidylinositol 4,5-bisphosphate phosphodiesterase beta-4 [K05858; EC 3.1.4.11]
* PLCB3 (128068545): 1-phosphatidylinositol 4,5-bisphosphate phosphodiesterase beta-3 [K05858; EC 3.1.4.11]
* CREB1 (128061475): cyclic AMP-responsive element-binding protein 1 isoform X1 [K05870]
* 128071103: cyclic AMP-responsive element-binding protein 1 [K05870]
* PPP1CB (128055125): serine/threonine-protein phosphatase PP1-beta catalytic subunit [K06269; EC 3.1.3.16]
* PPP1CC (128062181): serine/threonine-protein phosphatase PP1-gamma catalytic subunit [K06269; EC 3.1.3.16]
* PPP1CA (128068503): serine/threonine-protein phosphatase PP1-alpha catalytic subunit [K06269; EC 3.1.3.16]
* GNB3 (128047979): guanine nucleotide-binding protein G(I)/G(S)/G(T) subunit beta-3 [K07825]
* ADCY5 (128067499): adenylate cyclase type 5 [K08045; EC 4.6.1.1]
* SLC18A1 (128052590): MFS transporter, DHA1 family, solute carrier family 18 (vesicular amine transporter), member A1/2 [K08155]
* SLC18A2 (128067696): MFS transporter, DHA1 family, solute carrier family 18 (vesicular amine transporter), member A1/2 [K08155]
* GSK3A (128063162): glycogen synthase kinase-3 alpha [K08822; EC 2.7.11.26]
* CREB5 (128046584): cyclic AMP-responsive element-binding protein 5 isoform X1 [K09047]
* CREB3L4 (128044759): cyclic AMP-responsive element-binding protein 3-like protein 4 [K09048]
* CREB3L2 (128046532): cyclic AMP-responsive element-binding protein 3-like protein 2 [K09048]
* CREB3L3 (128051508): cyclic AMP-responsive element-binding protein 3-like protein 3 [K09048]
* CREB3 (128052214): cyclic AMP-responsive element-binding protein 3 isoform X1 [K09048]
* CREB3L1 (128060385): cyclic AMP-responsive element-binding protein 3-like protein 1 [K09048]
* ATF6B (128056429): cyclic AMP-dependent transcription factor ATF-6 beta isoform X1 [K09049]
* KIF5A (128047545): kinesin heavy chain [K10396; EC 5.6.1.3]
* KIF5B (128058018): kinesin-1 heavy chain [K10396; EC 5.6.1.3]
* KIF5C (128069375): kinesin heavy chain [K10396; EC 5.6.1.3]
* PPP2R3A (128047773): serine/threonine-protein phosphatase 2A regulatory subunit B'' subunit alpha [K11583]
* PPP2R3C (128066441): serine/threonine-protein phosphatase 2A regulatory subunit B'' subunit gamma [K11583]
* 128066723: serine/threonine-protein phosphatase 2A regulatory subunit B'' subunit gamma [K11583]
* PPP2R3B (128069911): serine/threonine-protein phosphatase 2A regulatory subunit B'' subunit beta isoform X1 [K11583]
* PPP2R5E (128053851): serine/threonine-protein phosphatase 2A 56 kDa regulatory subunit epsilon isoform [K11584]
* PPP2R5D (128056208): serine/threonine-protein phosphatase 2A 56 kDa regulatory subunit delta isoform [K11584]
* PPP2R5A (128061157): serine/threonine-protein phosphatase 2A 56 kDa regulatory subunit alpha isoform [K11584]
* PPP2R5C (128066367): serine/threonine-protein phosphatase 2A 56 kDa regulatory subunit gamma isoform isoform X1 [K11584]
* PPP2R5B (128068474): serine/threonine-protein phosphatase 2A 56 kDa regulatory subunit beta isoform isoform X1 [K11584]
* CALY (128067860): neuron-specific vesicular protein calcyon [K15493]
* PPP1R1B (128065484): protein phosphatase 1 regulatory subunit 1B [K15494]
* PRKCB (128066420): protein kinase C beta type [K19662; EC 2.7.11.13]
* PRKCG (128063096): protein kinase C gamma type [K19663; EC 2.7.11.13]

This pathway is Dopaminergic synapse - Budorcas taxicolor (takin).
KEGG pathway btax04728
Class: Organismal Systems > Nervous system
